Organism: Glycine max
Source: MapMan bin assignment (MapMan store resource 533)

Scaffold component (3):
LOC100797895, LOC100779748, LOC100805491

Core adapter component (2):
- glyma.05g171400
- glyma.12g078400

COP10-DET1 module (6):
- LOC100801685 (light-mediated development protein DET1)
- glyma.13g043200
- LOC100790158 (light-mediated development protein DET1)
- glyma.14g121600
- COP10 (constitutive photomorphogenesis protein 10)
- glyma.03g073000

Substrate adaptor activities (19):
LOC100813635, LOC100794236, LOC100820036, LOC100815380, LOC100793917, LOC100788171, LOC100809718, LOC100797330, LOC100811457, LOC100802144, LOC100778303, LOC100791300, LOC100784064, LOC100784300, LOC100776980, LOC100813452, LOC100799267, LOC100776572, LOC100813745

MapMan bin: Protein homeostasis > ubiquitin-proteasome system > ubiquitin-fold protein conjugation > Cullin-based ubiquitylation complexes > CUL4-DDB1 E3 ubiquitin ligase complexes
Identifier: 19.2.2.8.3
Parent bin: Protein homeostasis > ubiquitin-proteasome system > ubiquitin-fold protein conjugation > Cullin-based ubiquitylation complexes
Child terms with annotated genes: Protein homeostasis > ubiquitin-proteasome system > ubiquitin-fold protein conjugation > Cullin-based ubiquitylation complexes > CUL4-DDB1 E3 ubiquitin ligase complexes > scaffold component CUL4 (3); Protein homeostasis > ubiquitin-proteasome system > ubiquitin-fold protein conjugation > Cullin-based ubiquitylation complexes > CUL4-DDB1 E3 ubiquitin ligase complexes > core adapter component DDB1 (2); Protein homeostasis > ubiquitin-proteasome system > ubiquitin-fold protein conjugation > Cullin-based ubiquitylation complexes > CUL4-DDB1 E3 ubiquitin ligase complexes > COP10-DET1 module (6); Protein homeostasis > ubiquitin-proteasome system > ubiquitin-fold protein conjugation > Cullin-based ubiquitylation complexes > CUL4-DDB1 E3 ubiquitin ligase complexes > substrate adaptor activities (19)
